Pathway: Carbon fixation in photosynthetic organisms - Flavobacterium arcticum
KEGG pathway fat00710
Organism: Flavobacterium arcticum (Prokaryotes > Bacteria > Bacteroidota > Flavobacterium)
Projected from a reference pathway through KEGG orthologs, so not all of it need apply to this organism.
Class: Metabolism > Energy metabolism

CAM (Crassulacean acid metabolism), dark (module M00168, complete in this genome):
(1) Phosphoenolpyruvate + CO2 => Oxaloacetate. Orthophosphate + Oxaloacetate <=> H2O + Phosphoenolpyruvate + CO2 (R00345, EC 4.1.1.31). Catalysed by phosphoenolpyruvate carboxylase: DVK85_09985.
(2) Oxaloacetate => (S)-Malate. (S)-Malate + NAD+ <=> Oxaloacetate + NADH + H+ (R00342, EC 1.1.1.37). Catalysed by malate dehydrogenase: mdh (DVK85_12090).

Reductive pentose phosphate cycle (Calvin cycle) (module M00165, partly present):
(1) CO2 + D-Ribulose 1,5-bisphosphate => 3-Phospho-D-glycerate. Reaction R00024. No gene is listed for this step.
(2) 3-Phospho-D-glycerate => 3-Phospho-D-glyceroyl phosphate. ATP + 3-Phospho-D-glycerate <=> ADP + 3-Phospho-D-glyceroyl phosphate (R01512, EC 2.7.2.3). Catalysed by phosphoglycerate kinase: DVK85_05140.
(3) 3-Phospho-D-glyceroyl phosphate => D-Glyceraldehyde 3-phosphate. D-Glyceraldehyde 3-phosphate + Orthophosphate + NAD+ <=> 3-Phospho-D-glyceroyl phosphate + NADH + H+ (R01061, EC 1.2.1.12). Catalysed by glyceraldehyde 3-phosphate dehydrogenase (phosphorylating): gap (DVK85_00110), DVK85_00525, gap (DVK85_11340).
(4) D-Glyceraldehyde 3-phosphate <=> Glycerone phosphate (R01015, EC 5.3.1.1). Catalysed by triosephosphate isomerase (TIM): DVK85_08710.
(5) D-Glyceraldehyde 3-phosphate + Glycerone phosphate => D-Fructose 1,6-bisphosphate. D-Fructose 1,6-bisphosphate <=> Glycerone phosphate + D-Glyceraldehyde 3-phosphate (R01068, EC 4.1.2.13). Catalysed by fructose-bisphosphate aldolase, class II: DVK85_03450.
(6) D-Fructose 1,6-bisphosphate => D-Fructose 6-phosphate. D-Fructose 1,6-bisphosphate + H2O <=> D-Fructose 6-phosphate + Orthophosphate (R00762, EC 3.1.3.11). Catalysed by fructose-1,6-bisphosphatase I: DVK85_07385.
(7) D-Fructose 6-phosphate + D-Glyceraldehyde 3-phosphate <=> D-Erythrose 4-phosphate + D-Xylulose 5-phosphate (R01067, EC 2.2.1.1). Catalysed by transketolase: DVK85_02020, DVK85_02025.
(8) D-Erythrose 4-phosphate + Glycerone phosphate => Sedoheptulose 1,7-bisphosphate. Sedoheptulose 1,7-bisphosphate <=> Glycerone phosphate + D-Erythrose 4-phosphate (R01829, EC 4.1.2.13). Catalysed by fructose-bisphosphate aldolase, class II: DVK85_03450.
(9) From the product of step 7: D-Erythrose 4-phosphate + D-Fructose 6-phosphate => Sedoheptulose 7-phosphate + D-Glyceraldehyde 3-phosphate. Sedoheptulose 7-phosphate + D-Glyceraldehyde 3-phosphate <=> D-Erythrose 4-phosphate + D-Fructose 6-phosphate (R08575, EC 2.2.1.2). Catalysed by transaldolase: fsa (DVK85_08680).
(10) From the product of step 8: Sedoheptulose 1,7-bisphosphate => Sedoheptulose 7-phosphate. Reaction R01845. No gene is listed for this step.
(11) Sedoheptulose 7-phosphate + D-Glyceraldehyde 3-phosphate <=> D-Ribose 5-phosphate + D-Xylulose 5-phosphate (R01641, EC 2.2.1.1). Catalysed by transketolase: DVK85_02020, DVK85_02025.
(12) D-Ribose 5-phosphate <=> D-Ribulose 5-phosphate (R01056, EC 5.3.1.6). Catalysed by ribose 5-phosphate isomerase B: rpiB (DVK85_05270).
(13) From the product of step 11: D-Xylulose 5-phosphate => D-Ribulose 5-phosphate. D-Ribulose 5-phosphate <=> D-Xylulose 5-phosphate (R01529, EC 5.1.3.1). Catalysed by ribulose-phosphate 3-epimerase: DVK85_03135.
(14) D-Ribulose 5-phosphate => D-Ribulose 1,5-bisphosphate. Reaction R01523. No gene is listed for this step.

Further reactions:
* Oxaloacetate => Phosphoenolpyruvate. ATP + Oxaloacetate <=> ADP + Phosphoenolpyruvate + CO2 (R00341, EC 4.1.1.49). Catalysed by phosphoenolpyruvate carboxykinase (ATP): pckA (DVK85_04145).
* (S)-Malate <=> Pyruvate + CO2. (S)-Malate + NADP+ <=> Pyruvate + CO2 + NADPH + H+ (R00216, EC 1.1.1.40). Catalysed by malate dehydrogenase (oxaloacetate-decarboxylating)(NADP+): DVK85_03765.

Modules complete in this genome:
* CAM (Crassulacean acid metabolism), dark (M00168)
